# Butanoate metabolism - Bifidobacterium indicum
KEGG pathway bii00650
Organism: Bifidobacterium indicum (Prokaryotes > Bacteria > Actinomycetota > Bifidobacterium)
The steps and any description are KEGG's general ones. This genome's genes are matched to them by orthology.
Class: Metabolism > Carbohydrate metabolism

Reactions
  Succinate semialdehyde => Succinate. Succinate semialdehyde + NAD+ + H2O <=> Succinate + NADH + H+ (R00713, EC 1.2.1.16). Catalysed by succinate-semialdehyde dehydrogenase / glutarate-semialdehyde dehydrogenase: BINDI_0612.
  Succinate semialdehyde => Succinate. Succinate semialdehyde + NADP+ + H2O <=> Succinate + NADPH + H+ (R00714, EC 1.2.1.16, 1.2.1.79). Catalysed by succinate-semialdehyde dehydrogenase / glutarate-semialdehyde dehydrogenase: BINDI_0612.
  Succinate <=> Fumarate. Quinone + Succinate <=> Hydroquinone + Fumarate (R02164, EC 1.3.5.1). Catalysed by succinate dehydrogenase flavoprotein subunit: BINDI_0783; succinate dehydrogenase iron-sulfur subunit: BINDI_0784.
  Pyruvate => Acetyl-CoA. Acetyl-CoA + Formate <=> CoA + Pyruvate (R00212, EC 2.3.1.54). Catalysed by formate C-acetyltransferase: BINDI_0516.
  Pyruvate => (S)-2-Acetolactate. (S)-2-Acetolactate + CO2 <=> 2 Pyruvate (R00226, EC 2.2.1.6). Catalysed by acetolactate synthase I/II/III large subunit: BINDI_0220; acetolactate synthase I/III small subunit: BINDI_0219.
  (R)-Acetoin <=> (R,R)-Butane-2,3-diol. (R,R)-Butane-2,3-diol + NAD+ <=> (R)-Acetoin + NADH + H+ (R02946, EC 1.1.1.4). Catalysed by meso-butanediol dehydrogenase / (S,S)-butanediol dehydrogenase / diacetyl reductase: BINDI_0997.
  Diacetyl => (R)-Acetoin. (R)-Acetoin + NAD+ <=> Diacetyl + NADH + H+ (R02855, EC 1.1.1.303). Catalysed by meso-butanediol dehydrogenase / (S,S)-butanediol dehydrogenase / diacetyl reductase: BINDI_0997.
  Diacetyl => (S)-Acetoin. Diacetyl + NADH + H+ <=> (S)-Acetoin + NAD+ (R09078, EC 1.1.1.304). Catalysed by meso-butanediol dehydrogenase / (S,S)-butanediol dehydrogenase / diacetyl reductase: BINDI_0997.
  (S)-Acetoin <=> (S,S)-Butane-2,3-diol. (S,S)-Butane-2,3-diol + NAD+ <=> (S)-Acetoin + NADH + H+ (R03707, EC 1.1.1.76). Catalysed by meso-butanediol dehydrogenase / (S,S)-butanediol dehydrogenase / diacetyl reductase: BINDI_0997.
  Butanal => Butanoyl-CoA. Butanal + CoA + NAD+ <=> Butanoyl-CoA + NADH + H+ (R01172, EC 1.2.1.10). Catalysed by acetaldehyde dehydrogenase / alcohol dehydrogenase: BINDI_1102.
  meso-2,3-Butanediol <=> (R)-Acetoin. meso-2,3-Butanediol + NAD+ <=> (R)-Acetoin + NADH + H+ (R10505, EC 1.1.1.-). Catalysed by meso-butanediol dehydrogenase / (S,S)-butanediol dehydrogenase / diacetyl reductase: BINDI_0997.
